16bestgem Saccharina japonica: L-ascorbate biosynthesis I (L-galactose pathway)
Organism: Saccharina japonica
4 reactions and 15 genes.

1. GLDHase
   L-galactono-1,4-lactone + 2 an oxidized c-type cytochrome → L-ascorbate + 2 a reduced c-type cytochrome + 3 H+  (cytosol)
   Genes: (SJ03315 and SJ03311) or (SJ03315 and SJ14476 and SJ03311 and SJ14473 and SJ14480 and SJ14472) or (SJ14473 and SJ14476 and SJ14480 and SJ14472) or (SJ03315 and SJ14479 and SJ14476 and SJ03311 and SJ14473 and SJ14480 and SJ14472) or (SJ14479) or (SJ16336)

2. GDPmannose 3,5-epimerase
   GDP-α-D-mannose → GDP-β-L-galactose  (cytosol)
   Genes: (SJ02713) or (SJ05880)

3. GDP-L-galactose phosphorylase
   GDP-β-L-galactose + phosphate → H+ + GDP + β-L-galactose 1-phosphate  (cytosol)
   Genes: SJ18078

4. RXNQT-4142
   β-L-galactose 1-phosphate + H2O → L-galactopyranose + phosphate  (cytosol)
   Genes: (SJ18979) or (SJ20976) or (SJ11069) or (SJ04955 and SJ18979)

Genes: SJ03315, SJ03311, SJ14476, SJ14473, SJ14480, SJ14472, SJ14479, SJ16336, SJ02713, SJ05880, SJ18078, SJ18979, SJ20976, SJ11069, SJ04955